A KEGG organism pathway
Organism: Acanthisitta chloris (rifleman) (Eukaryotes > Animals > Birds > Passeriformes)
Genes are placed on KEGG's reference pathway by orthology. The organism may not use every step.

Genes:
* NTHL1 (103804522): endonuclease III-like protein 1 [K10773; EC 3.2.2.-, 4.2.99.18]
* NEIL1 (103805102): endonuclease 8-like 1 [K10567; EC 3.2.2.-, 4.2.99.18]
* NEIL2 (103801411): endonuclease 8-like 2 [K10568; EC 3.2.2.-, 4.2.99.18]
* NEIL3 (103807505): endonuclease 8-like 3 [K10569; EC 3.2.2.-, 4.2.99.18]
* UNG (103804212): uracil-DNA glycosylase [K03648; EC 3.2.2.27]
* MUTYH (103811985): A/G-specific adenine DNA glycosylase [K03575; EC 3.2.2.31]
* MPG (103811073): DNA-3-methyladenine glycosylase [K03652; EC 3.2.2.21]
* 103810164: methyl-CpG-binding domain protein 4-like [K10801; EC 3.2.2.-]
* TDG (103804245): G/T mismatch-specific thymine DNA glycosylase [K20813; EC 3.2.2.29]
* TDP1 (103805655): tyrosyl-DNA phosphodiesterase 1 [K10862; EC 3.1.4.-]
* POLB (103797715): DNA polymerase beta [K02330; EC 2.7.7.7, 4.2.99.-]
* POLL (103807530): DNA polymerase lambda [K03512; EC 2.7.7.7, 4.2.99.-]
* HMGB1 (103811658): high mobility group protein B1 [K10802]
* PARP1 (103805189): poly [ADP-ribose] polymerase 1 [K24070; EC 2.4.2.30]
* PARP3 (103809381): poly [ADP-ribose] polymerase 3 [K10798; EC 2.4.2.-]
* PARG (103810285): poly(ADP-ribose) glycohydrolase [K07759; EC 3.2.1.143]
* ADPRS (103806333): poly(ADP-ribose) glycohydrolase ARH3 [K11687; EC 3.2.1.143]
* APTX (103811265): aprataxin isoform X1 [K10863; EC 3.6.1.70, 3.6.1.71, 3.6.1.72]
* POLG (103809256): LOW QUALITY PROTEIN: DNA polymerase subunit gamma-1 [K02332; EC 2.7.7.7]
* POLG2 (103806221): DNA polymerase subunit gamma-2, mitochondrial [K02333]
* LIG3 (103810224): DNA ligase 3 [K10776; EC 6.5.1.1]
* POLD2 (103805880): DNA polymerase delta subunit 2 [K02328]
* POLD3 (103807232): DNA polymerase delta subunit 3 [K03504]
* POLE (103806722): DNA polymerase epsilon catalytic subunit [K02324; EC 2.7.7.7]
* POLE2 (103809377): DNA polymerase epsilon subunit 2 [K02325; EC 2.7.7.7]
* POLE3 (103805488): DNA polymerase epsilon subunit 3 [K02326; EC 2.7.7.7]
* PCNA (103800185): proliferating cell nuclear antigen [K04802]
* RFC1 (103798280): replication factor [K10754]

This pathway is Base excision repair - Acanthisitta chloris (rifleman).
KEGG pathway achl03410
Class: Genetic Information Processing > Replication and repair
